Pathway: Arginine biosynthesis - Neisseria chenwenguii
KEGG pathway nei00220
Organism: Neisseria chenwenguii (Prokaryotes > Bacteria > Betaproteobacteria > Neisseria)
The steps and any description are KEGG's general ones. This genome's genes are matched to them by orthology.
Class: Metabolism > Amino acid metabolism

## Ornithine biosynthesis, glutamate => ornithine (module M00028, complete in this genome)
1. L-Glutamate => N-Acetyl-L-glutamate. Acetyl-CoA + L-Glutamate <=> CoA + N-Acetyl-L-glutamate (R00259, EC 2.3.1.1). Catalysed by glutamate N-acetyltransferase / amino-acid N-acetyltransferase: BG910_07635; amino-acid N-acetyltransferase: argA (BG910_05015).
2. N-Acetyl-L-glutamate => N-Acetyl-L-glutamate 5-phosphate. ATP + N-Acetyl-L-glutamate <=> ADP + N-Acetyl-L-glutamate 5-phosphate (R02649, EC 2.7.2.8). Catalysed by acetylglutamate kinase: argB (BG910_11935).
3. N-Acetyl-L-glutamate 5-phosphate => N-Acetyl-L-glutamate 5-semialdehyde. N-Acetyl-L-glutamate 5-semialdehyde + Orthophosphate + NADP+ <=> N-Acetyl-L-glutamate 5-phosphate + NADPH + H+ (R03443, EC 1.2.1.38). Catalysed by N-acetyl-gamma-glutamyl-phosphate reductase: BG910_03530.
4. N-Acetyl-L-glutamate 5-semialdehyde => N-Acetylornithine. N-Acetylornithine + 2-Oxoglutarate <=> N-Acetyl-L-glutamate 5-semialdehyde + L-Glutamate (R02283, EC 2.6.1.11). Catalysed by acetylornithine/N-succinyldiaminopimelate aminotransferase: BG910_00130.
5. N-Acetylornithine <=> L-Ornithine. N-Acetylornithine + L-Glutamate <=> L-Ornithine + N-Acetyl-L-glutamate (R02282, EC 2.3.1.35). Catalysed by glutamate N-acetyltransferase / amino-acid N-acetyltransferase: BG910_07635.

## Arginine biosynthesis, ornithine => arginine (module M00844, complete in this genome)
1. Carbamoyl phosphate + L-Ornithine => L-Citrulline. Carbamoyl phosphate + L-Ornithine <=> Orthophosphate + L-Citrulline (R01398, EC 2.1.3.3). Catalysed by ornithine carbamoyltransferase: BG910_01010.
2. L-Citrulline + L-Aspartate => N-(L-Arginino)succinate. ATP + L-Citrulline + L-Aspartate <=> AMP + Diphosphate + N-(L-Arginino)succinate (R01954, EC 6.3.4.5). Catalysed by argininosuccinate synthase: BG910_06940.
3. N-(L-Arginino)succinate => L-Arginine + Fumarate. N-(L-Arginino)succinate <=> Fumarate + L-Arginine (R01086, EC 4.3.2.1). Catalysed by argininosuccinate lyase: argH (BG910_02390).

## Ornithine-ammonia cycle (module M00978, partly present)
1. Ammonia => L-Glutamine. ATP + L-Glutamate + Ammonia <=> ADP + Orthophosphate + L-Glutamine (R00253, EC 6.3.1.2). Catalysed by glutamine synthetase: glnA (BG910_08705).
2. L-Glutamine => Carbamoyl phosphate. 2 ATP + L-Glutamine + HCO3- + H2O <=> 2 ADP + Orthophosphate + L-Glutamate + Carbamoyl phosphate (R00575, EC 6.3.5.5). Catalysed by carbamoyl-phosphate synthase large subunit: carB (BG910_08010), BG910_03055; carbamoyl-phosphate synthase small subunit: BG910_07995.
3. Carbamoyl phosphate => L-Citrulline. Reaction R01398 (BG910_01010), as in step 1 of module M00844.
4. L-Citrulline => N-(L-Arginino)succinate. Reaction R01954 (BG910_06940), as in step 2 of module M00844.
5. N-(L-Arginino)succinate => L-Arginine. Reaction R01086 (argH), as in step 3 of module M00844.
6. L-Arginine => CO2 + Ammonia. Reaction R13308. No gene is listed for this step.

## Further reactions
Ammonia <=> Carbamoyl phosphate. ATP + Ammonia + HCO3- <=> ADP + Carbamoyl phosphate + H2O (R00150, EC 2.7.2.2). Catalysed by carbamate kinase: arcC (BG910_03845).
L-Glutamate <=> Ammonia. L-Glutamate + NADP+ + H2O <=> 2-Oxoglutarate + Ammonia + NADPH + H+ (R00248, EC 1.4.1.4). Catalysed by glutamate dehydrogenase (NADP+): BG910_03095.
L-Glutamine => Ammonia. L-Glutamine + H2O <=> L-Glutamate + Ammonia (R00256, EC 6.3.5.5). Catalysed by carbamoyl-phosphate synthase large subunit: carB, BG910_03055; carbamoyl-phosphate synthase small subunit: BG910_07995.
Urea => Ammonia + HCO3-. Urea + 2 H2O <=> HCO3- + 2 Ammonia (R13420, EC 3.5.1.5). Catalysed by urease subunit alpha: ureC (BG910_01125); urease subunit gamma: ureA (BG910_01120).
2-Oxoglutarate => L-Glutamate. L-Alanine + 2-Oxoglutarate <=> Pyruvate + L-Glutamate (R00258, EC 2.6.1.2). Catalysed by alanine-synthesizing transaminase: BG910_00260.
2-Oxoglutarate => L-Glutamate. L-Aspartate + 2-Oxoglutarate <=> Oxaloacetate + L-Glutamate (R00355, EC 2.6.1.1). Catalysed by aspartate aminotransferase: BG910_02715.

## Modules complete in this genome
Ornithine biosynthesis, glutamate => ornithine (M00028)
Arginine biosynthesis, ornithine => arginine (M00844)
